One carbon pool by folate in Verrucomicrobia bacterium IMCC26134
Subsystem of KBase model GCF_000972765.1, a genome-scale metabolic model of Verrucomicrobia bacterium IMCC26134. It holds 5 reactions and 2 genes.
The model file names no subsystems; reactions are grouped by the subsystem or pathway that their identifiers have in BiGG, VMH, KEGG or MetaCyc, so a group may be only a fragment of its pathway.

1. 5-methyltetrahydrofolate:NADP+ oxidoreductase, EC 1.5.1.20
   NADP + 5-Methyltetrahydrofolate <-> NADPH + H+ + 5-10-Methylenetetrahydrofolate  (cytosol)
   Genes: IMCC26134_RS03385
   KEGG R01224

2. 5,10-methylenetetrahydrofolate:NADP+ oxidoreductase, EC 1.5.1.5
   NADP + 5-10-Methylenetetrahydrofolate <-> NADPH + 5-10-Methenyltetrahydrofolate  (cytosol)
   Genes: IMCC26134_RS09830
   KEGG R01220

3. 5,10-Methenyltetrahydrofolate 5-hydrolase(decyclizing), EC 3.5.4.9
   H2O + 5-10-Methenyltetrahydrofolate <-> H+ + 10-Formyltetrahydrofolate  (cytosol)
   Genes: IMCC26134_RS09830
   KEGG R01655

4. 5-methyltetrahydrofolate:NAD+ oxidoreductase, EC 1.5.1.20
   NAD + 5-Methyltetrahydrofolate <-> NADH + H+ + 5-10-Methylenetetrahydrofolate  (cytosol)
   Genes: IMCC26134_RS03385
   KEGG R07168

5. 5,6,7,8-Tetrahydrofolate:NADP+ oxidoreductase, EC 1.5.1.3
   NADPH + H+ + Dihydrofolate -> NADP + Tetrahydrofolate  (cytosol)
   KEGG R00939

Genes: IMCC26134_RS03385, IMCC26134_RS09830